Regulon: Solyc10g084180.1 targets
Species: Solanum lycopersicum
Database: PlantRegMap
Method: promoter scan with the factor's binding motif, no further support

Genes with the motif in their promoter (944):
AAP1 ABCA1 ABCC9 ABCG50 AdBiL AOS3 APS-AA2 APS1 ARF18 ARF6A CDPK2 CGS CMB1 CMT4 Cpn21 CPT4 CYP706C2 DDB1 Dem2 EIL2 Endo-LE ERF-H7 ERF36 FESOD FEY
FKBP15-2 GABA-TP2 GCH1 GLR3.5 Hsc70.2 HSP70 HSP90 hxk1 LE-ACS7 LeVP3 MADS1 PAR2 PG2 PHYE PMM PR-P2 PT3 PTOX RanBP1 sig1 Solyc00g005050.2 Solyc00g006630.1 Solyc00g007130.2 Solyc00g010770.1 Solyc00g027660.1
Solyc00g028420.1 Solyc00g074810.1 Solyc00g096060.1 Solyc00g101700.1 Solyc01g005130.2 Solyc01g005590.2 Solyc01g005780.1 Solyc01g005890.1 Solyc01g006460.1 Solyc01g006680.2 Solyc01g006740.2 Solyc01g006830.2 Solyc01g007240.2 Solyc01g007820.1 Solyc01g007970.1 Solyc01g008330.2 Solyc01g008990.2 Solyc01g009410.2 Solyc01g009760.2 Solyc01g010180.2 Solyc01g010430.2 Solyc01g010490.2 Solyc01g010690.1 Solyc01g010740.2 Solyc01g010780.2
Solyc01g010820.2 Solyc01g014160.1 Solyc01g014190.1 Solyc01g014250.2 Solyc01g014730.1 Solyc01g014850.2 Solyc01g014860.2 Solyc01g015280.1 Solyc01g016660.1 Solyc01g016690.1 Solyc01g016710.1 Solyc01g021600.2 Solyc01g034020.2 Solyc01g044240.2 Solyc01g049650.2 Solyc01g049660.1 Solyc01g055170.1 Solyc01g056650.1 Solyc01g056790.2 Solyc01g057150.1 Solyc01g058130.1 Solyc01g058680.1 Solyc01g059830.2 Solyc01g060080.2 Solyc01g065740.2
Solyc01g066570.2 Solyc01g066810.2 Solyc01g067170.1 Solyc01g067580.2 Solyc01g067620.2 Solyc01g067690.2 Solyc01g068590.2 Solyc01g068600.2 Solyc01g073660.2 Solyc01g073730.2 Solyc01g073870.2 Solyc01g079080.2 Solyc01g080070.2 Solyc01g080810.2 Solyc01g081330.2 Solyc01g081340.2 Solyc01g081570.2 Solyc01g087300.2 Solyc01g087510.1 Solyc01g088020.2 Solyc01g088790.2 Solyc01g090480.2 Solyc01g090490.1 Solyc01g090600.2 Solyc01g090740.2
Solyc01g091230.2 Solyc01g091580.2 Solyc01g091750.2 Solyc01g091870.2 Solyc01g091950.2 Solyc01g094120.2 Solyc01g094600.2 Solyc01g095170.2 Solyc01g095270.2 Solyc01g095840.1 Solyc01g096510.2 Solyc01g096740.2 Solyc01g097220.1 Solyc01g097250.2 Solyc01g097520.2 Solyc01g097620.1 Solyc01g099100.2 Solyc01g099130.2 Solyc01g099140.2 Solyc01g099650.2 Solyc01g100160.2 Solyc01g100820.2 Solyc01g100840.2 Solyc01g103710.2 Solyc01g103750.2
Solyc01g103870.1 Solyc01g103930.2 Solyc01g104450.2 Solyc01g105180.2 Solyc01g105460.2 Solyc01g105490.2 Solyc01g105570.2 Solyc01g105700.2 Solyc01g105720.2 Solyc01g106070.1 Solyc01g106570.2 Solyc01g106840.1 Solyc01g106910.2 Solyc01g107240.2 Solyc01g107720.2 Solyc01g107830.2 Solyc01g107940.2 Solyc01g108130.2 Solyc01g108530.2 Solyc01g109500.2 Solyc01g109660.2 Solyc01g109890.2 Solyc01g109930.2 Solyc01g109960.2 Solyc01g110030.2
Solyc01g110040.2 Solyc01g110560.2 Solyc01g110820.2 Solyc01g111610.2 Solyc01g111950.2 Solyc01g112070.2 Solyc02g005050.2 Solyc02g005270.1 Solyc02g014020.1 Solyc02g021450.2 Solyc02g021750.1 Solyc02g030170.2 Solyc02g031970.1 Solyc02g032310.1 Solyc02g036460.2 Solyc02g049120.1 Solyc02g061830.1 Solyc02g062000.2 Solyc02g062140.2 Solyc02g062800.2 Solyc02g062930.2 Solyc02g064710.2 Solyc02g065290.1 Solyc02g065650.1 Solyc02g067150.2
Solyc02g068140.2 Solyc02g068400.2 Solyc02g068520.1 Solyc02g068580.1 Solyc02g068810.1 Solyc02g068920.2 Solyc02g069440.2 Solyc02g069480.1 Solyc02g069930.1 Solyc02g070490.2 Solyc02g070800.2 Solyc02g071160.2 Solyc02g071320.2 Solyc02g071550.1 Solyc02g071580.2 Solyc02g072130.2 Solyc02g077030.2 Solyc02g077780.2 Solyc02g078320.1 Solyc02g078800.2 Solyc02g078840.2 Solyc02g079630.1 Solyc02g079730.2 Solyc02g081320.2 Solyc02g081600.2
Solyc02g082010.1 Solyc02g082640.1 Solyc02g082690.2 Solyc02g083010.1 Solyc02g083530.1 Solyc02g084090.1 Solyc02g085030.2 Solyc02g085090.1 Solyc02g085960.1 Solyc02g086120.2 Solyc02g086600.2 Solyc02g086650.2 Solyc02g087350.1 Solyc02g087580.2 Solyc02g087700.2 Solyc02g087780.2 Solyc02g088170.1 Solyc02g088250.2 Solyc02g089490.2 Solyc02g089770.2 Solyc02g090120.1 Solyc02g090180.2 Solyc02g090430.2 Solyc02g090490.2 Solyc02g091450.2
Solyc02g091750.2 Solyc02g092490.2 Solyc02g092520.1 Solyc02g092730.2 Solyc02g092740.1 Solyc02g092810.2 Solyc02g093060.2 Solyc02g093110.2 Solyc02g093120.2 Solyc02g093690.2 Solyc02g093800.2 Solyc03g005090.2 Solyc03g005550.2 Solyc03g006130.2 Solyc03g006200.1 Solyc03g006560.2 Solyc03g007220.2 Solyc03g007800.2 Solyc03g007980.1 Solyc03g013590.1 Solyc03g019670.2 Solyc03g025480.2 Solyc03g025510.2 Solyc03g026150.2 Solyc03g026270.1
Solyc03g026310.2 Solyc03g031480.2 Solyc03g031510.2 Solyc03g031620.2 Solyc03g031820.2 Solyc03g031880.2 Solyc03g031990.2 Solyc03g032090.1 Solyc03g033500.2 Solyc03g033590.1 Solyc03g034260.1 Solyc03g043660.2 Solyc03g043810.1 Solyc03g043850.2 Solyc03g044190.2 Solyc03g044410.1 Solyc03g044480.2 Solyc03g045040.1 Solyc03g046470.2 Solyc03g046580.1 Solyc03g053050.1 Solyc03g058880.2 Solyc03g062810.1 Solyc03g063110.2 Solyc03g063590.1
Solyc03g065190.1 Solyc03g065350.1 Solyc03g077960.1 Solyc03g077990.1 Solyc03g078020.2 Solyc03g078150.2 Solyc03g078390.2 Solyc03g078780.1 Solyc03g078800.2 Solyc03g081210.1 Solyc03g083250.2 Solyc03g083470.2 Solyc03g083580.2 Solyc03g083620.1 Solyc03g083690.1 Solyc03g083760.1 Solyc03g093330.2 Solyc03g096080.2 Solyc03g097060.2 Solyc03g097240.2 Solyc03g097260.2 Solyc03g097690.2 Solyc03g097900.2 Solyc03g111030.2 Solyc03g111780.1
Solyc03g112630.2 Solyc03g112760.2 Solyc03g112840.1 Solyc03g113030.2 Solyc03g113370.2 Solyc03g113950.2 Solyc03g114630.1 Solyc03g114680.2 Solyc03g115560.2 Solyc03g116040.2 Solyc03g116150.2 Solyc03g116300.1 Solyc03g116310.1 Solyc03g116480.1 Solyc03g116950.1 Solyc03g117680.2 Solyc03g117710.1 Solyc03g117800.2 Solyc03g118090.2 Solyc03g118510.2 Solyc03g118800.2 Solyc03g118950.1 Solyc03g119050.2 Solyc03g119160.2 Solyc03g119240.2
Solyc03g119280.2 Solyc03g119300.2 Solyc03g119970.2 Solyc03g120140.2 Solyc03g120940.2 Solyc03g121200.2 Solyc03g121350.2 Solyc03g121610.2 Solyc03g121720.2 Solyc03g121770.1 Solyc03g121810.2 Solyc03g121820.2 Solyc03g121910.1 Solyc03g121920.2 Solyc03g121940.2 Solyc03g122040.2 Solyc03g123910.2 Solyc04g005070.2 Solyc04g005790.2 Solyc04g007170.2 Solyc04g007760.2 Solyc04g007860.2 Solyc04g008210.1 Solyc04g008310.1 Solyc04g008320.1
Solyc04g008560.2 Solyc04g008650.2 Solyc04g008690.2 Solyc04g008720.2 Solyc04g009160.2 Solyc04g009260.1 Solyc04g009640.2 Solyc04g009710.1 Solyc04g011350.2 Solyc04g011430.2 Solyc04g011840.1 Solyc04g014300.1 Solyc04g014980.1 Solyc04g015130.2 Solyc04g015160.2 Solyc04g015190.2 Solyc04g015480.2 Solyc04g016030.1 Solyc04g016040.1 Solyc04g016150.1 Solyc04g016500.1 Solyc04g017660.1 Solyc04g017720.2 Solyc04g018280.1 Solyc04g024660.1
Solyc04g024710.2 Solyc04g025740.1 Solyc04g025820.1 Solyc04g047900.1 Solyc04g049370.1 Solyc04g049790.2 Solyc04g050790.2 Solyc04g051080.1 Solyc04g051330.1 Solyc04g051410.2 Solyc04g051640.2 Solyc04g054260.2 Solyc04g063340.1 Solyc04g063380.2 Solyc04g064560.2 Solyc04g064610.2 Solyc04g064830.2 Solyc04g071110.1 Solyc04g071560.2 Solyc04g072320.1 Solyc04g072510.2 Solyc04g072550.1 Solyc04g072800.2 Solyc04g073960.2 Solyc04g076100.2
Solyc04g076340.2 Solyc04g076840.1 Solyc04g077840.2 Solyc04g078320.2 Solyc04g079340.2 Solyc04g079950.2 Solyc04g080240.2 Solyc04g080370.2 Solyc04g080390.2 Solyc04g080590.2 Solyc04g081820.2 Solyc04g082380.2 Solyc04g083150.1 Solyc04g083160.1 Solyc05g005110.1 Solyc05g005280.2 Solyc05g005650.1 Solyc05g005850.2 Solyc05g007080.2 Solyc05g007670.2 Solyc05g007910.2 Solyc05g008300.1 Solyc05g008720.1 Solyc05g008730.1 Solyc05g009220.2
Solyc05g010140.2 Solyc05g010270.1 Solyc05g010790.1 Solyc05g011940.2 Solyc05g012850.2 Solyc05g013720.2 Solyc05g014360.1 Solyc05g014490.1 Solyc05g014580.2 Solyc05g014600.1 Solyc05g014810.1 Solyc05g014920.1 Solyc05g014950.1 Solyc05g015240.1 Solyc05g015490.2 Solyc05g015520.2 Solyc05g015550.1 Solyc05g016270.1 Solyc05g016320.1 Solyc05g021540.1 Solyc05g024360.1 Solyc05g024380.1 Solyc05g025710.1 Solyc05g026120.1 Solyc05g026390.1
Solyc05g032760.2 Solyc05g040020.1 Solyc05g041280.1 Solyc05g041520.1 Solyc05g041550.1 Solyc05g042070.2 Solyc05g043240.1 Solyc05g046240.1 Solyc05g047580.2 Solyc05g048770.2 Solyc05g048820.2 Solyc05g050290.1 Solyc05g051070.2 Solyc05g051140.1 Solyc05g051290.2 Solyc05g051300.1 Solyc05g051380.2 Solyc05g051730.1 Solyc05g051740.2 Solyc05g051870.2 Solyc05g051930.1 Solyc05g052150.2 Solyc05g052250.2 Solyc05g053250.2 Solyc05g053300.2
Solyc05g053350.2 Solyc05g053480.2 Solyc05g053620.2 Solyc05g053800.2 Solyc05g054180.2 Solyc05g055880.2 Solyc05g056520.2 Solyc06g005140.2 Solyc06g005790.2 Solyc06g005970.2 Solyc06g007290.1 Solyc06g007980.2 Solyc06g008270.2 Solyc06g009050.2 Solyc06g009160.2 Solyc06g009370.2 Solyc06g011330.1 Solyc06g024310.1 Solyc06g030570.2 Solyc06g033840.1 Solyc06g034210.1 Solyc06g035670.1 Solyc06g035710.1 Solyc06g036300.2 Solyc06g036540.1
Solyc06g036790.1 Solyc06g048610.2 Solyc06g050200.1 Solyc06g050210.2 Solyc06g050480.1 Solyc06g050920.2 Solyc06g050980.2 Solyc06g051300.2 Solyc06g052070.2 Solyc06g053320.2 Solyc06g054220.2 Solyc06g059790.2 Solyc06g059820.1 Solyc06g060170.2 Solyc06g060430.1 Solyc06g060690.2 Solyc06g060710.2 Solyc06g062440.2 Solyc06g063120.2 Solyc06g064600.1 Solyc06g064890.2 Solyc06g065480.2 Solyc06g066230.2 Solyc06g068280.2 Solyc06g068410.2
Solyc06g069180.2 Solyc06g069230.2 Solyc06g069280.2 Solyc06g069440.2 Solyc06g069490.2 Solyc06g069630.2 Solyc06g071560.2 Solyc06g071900.2 Solyc06g071910.2 Solyc06g071990.2 Solyc06g072470.2 Solyc06g072800.2 Solyc06g072980.2 Solyc06g074070.2 Solyc06g074170.2 Solyc06g074910.2 Solyc06g076380.1 Solyc06g082040.1 Solyc06g082760.2 Solyc06g084290.2 Solyc07g005290.1 Solyc07g005480.2 Solyc07g005940.2 Solyc07g006090.1 Solyc07g006220.1
Solyc07g006780.2 Solyc07g006910.2 Solyc07g007660.1 Solyc07g007910.2 Solyc07g008170.2 Solyc07g008210.2 Solyc07g008370.2 Solyc07g008910.2 Solyc07g009180.1 Solyc07g009310.2 Solyc07g018040.1 Solyc07g018150.1 Solyc07g018260.1 Solyc07g025180.1 Solyc07g026570.1 Solyc07g026640.1 Solyc07g026820.1 Solyc07g026910.1 Solyc07g032110.2 Solyc07g032820.1 Solyc07g040770.1 Solyc07g040800.1 Solyc07g040920.2 Solyc07g041300.1 Solyc07g042150.2
Solyc07g042510.2 Solyc07g043050.1 Solyc07g043470.1 Solyc07g043680.2 Solyc07g045120.1 Solyc07g045420.2 Solyc07g049160.2 Solyc07g049360.2 Solyc07g052490.2 Solyc07g053920.2 Solyc07g054480.1 Solyc07g054760.1 Solyc07g054840.2 Solyc07g055110.2 Solyc07g055120.2 Solyc07g055180.2 Solyc07g055270.1 Solyc07g055480.1 Solyc07g056010.2 Solyc07g056620.1 Solyc07g061790.2 Solyc07g062250.2 Solyc07g063030.1 Solyc07g063260.2 Solyc07g063280.1
Solyc07g063770.2 Solyc07g064070.1 Solyc07g064390.1 Solyc07g064440.2 Solyc07g064900.2 Solyc07g065580.1 Solyc07g065880.2 Solyc08g005790.2 Solyc08g005870.1 Solyc08g006470.2 Solyc08g006800.1 Solyc08g007300.1 Solyc08g007600.1 Solyc08g008320.2 Solyc08g008350.2 Solyc08g014020.2 Solyc08g014050.1 Solyc08g015770.2 Solyc08g015820.1 Solyc08g016620.2 Solyc08g023370.1 Solyc08g023510.1 Solyc08g028760.1 Solyc08g028790.1 Solyc08g044460.1
Solyc08g045790.1 Solyc08g048030.1 Solyc08g048350.1 Solyc08g048460.2 Solyc08g048520.1 Solyc08g059650.1 Solyc08g062290.2 Solyc08g062770.2 Solyc08g065130.1 Solyc08g065340.1 Solyc08g065830.2 Solyc08g066310.1 Solyc08g066910.1 Solyc08g068100.2 Solyc08g068430.2 Solyc08g068810.2 Solyc08g074670.2 Solyc08g075190.1 Solyc08g075280.2 Solyc08g075320.2 Solyc08g075510.2 Solyc08g076380.1 Solyc08g076880.2 Solyc08g077880.2 Solyc08g078250.2
Solyc08g079010.1 Solyc08g080520.2 Solyc08g080600.1 Solyc08g080610.1 Solyc08g080980.2 Solyc08g081330.2 Solyc08g081920.2 Solyc08g082600.1 Solyc08g082860.2 Solyc08g083140.2 Solyc09g005260.2 Solyc09g005660.2 Solyc09g005760.2 Solyc09g005960.2 Solyc09g006000.2 Solyc09g007280.2 Solyc09g007700.2 Solyc09g007770.2 Solyc09g008310.2 Solyc09g008460.2 Solyc09g008500.1 Solyc09g008540.1 Solyc09g008710.1 Solyc09g009550.2 Solyc09g010170.2
Solyc09g010470.2 Solyc09g010520.2 Solyc09g010540.2 Solyc09g010650.1 Solyc09g010820.2 Solyc09g010970.2 Solyc09g011580.2 Solyc09g011890.1 Solyc09g014200.1 Solyc09g014320.2 Solyc09g014970.2 Solyc09g015700.2 Solyc09g017980.1 Solyc09g017990.1 Solyc09g018080.2 Solyc09g018130.1 Solyc09g018210.1 Solyc09g018460.1 Solyc09g031970.2 Solyc09g037170.1 Solyc09g042390.1 Solyc09g042400.1 Solyc09g055240.1 Solyc09g055940.2 Solyc09g057580.2
Solyc09g057680.2 Solyc09g059390.2 Solyc09g059710.1 Solyc09g059720.1 Solyc09g060070.1 Solyc09g063140.2 Solyc09g064750.2 Solyc09g065030.2 Solyc09g065260.1 Solyc09g065380.1 Solyc09g065510.2 Solyc09g066030.1 Solyc09g066310.2 Solyc09g072580.2 Solyc09g072960.1 Solyc09g075340.1 Solyc09g075570.1 Solyc09g075680.1 Solyc09g082380.2 Solyc09g082460.2 Solyc09g082780.2 Solyc09g082880.1 Solyc09g082940.2 Solyc09g089740.2 Solyc09g089830.2
Solyc09g089900.1 Solyc09g090320.1 Solyc09g091350.1 Solyc09g091990.2 Solyc09g097890.2 Solyc09g098100.2 Solyc09g098620.1 Solyc10g005100.2 Solyc10g006410.2 Solyc10g006850.2 Solyc10g007110.2 Solyc10g007340.2 Solyc10g007740.2 Solyc10g008250.1 Solyc10g008290.1 Solyc10g008380.2 Solyc10g008540.2 Solyc10g008580.1 Solyc10g009420.2 Solyc10g009530.2 Solyc10g011770.2 Solyc10g011810.2 Solyc10g012190.1 Solyc10g012310.1 Solyc10g017610.1
Solyc10g017830.1 Solyc10g018360.1 Solyc10g019090.1 Solyc10g019270.1 Solyc10g024420.1 Solyc10g044710.1 Solyc10g044720.1 Solyc10g047220.1 Solyc10g047350.1 Solyc10g050020.1 Solyc10g050170.1 Solyc10g050190.1 Solyc10g050430.1 Solyc10g050680.1 Solyc10g055140.1 Solyc10g055460.1 Solyc10g062150.1 Solyc10g062180.1 Solyc10g062330.1 Solyc10g074570.1 Solyc10g074690.1 Solyc10g076470.1 Solyc10g076750.1 Solyc10g076980.1 Solyc10g077150.1
Solyc10g078440.1 Solyc10g078670.1 Solyc10g079360.1 Solyc10g079410.1 Solyc10g080590.1 Solyc10g080930.1 Solyc10g080960.1 Solyc10g081280.1 Solyc10g084490.1 Solyc10g084760.1 Solyc10g084850.1 Solyc10g084960.1 Solyc10g085290.1 Solyc10g086270.1 Solyc11g005570.1 Solyc11g006290.1 Solyc11g006470.1 Solyc11g007030.1 Solyc11g007200.1 Solyc11g007250.1 Solyc11g007470.1 Solyc11g008450.1 Solyc11g008910.1 Solyc11g009080.1 Solyc11g010410.1
Solyc11g010550.1 Solyc11g010580.2 Solyc11g011310.1 Solyc11g012210.1 Solyc11g012490.1 Solyc11g012640.1 Solyc11g012980.1 Solyc11g013320.1 Solyc11g017160.1 Solyc11g017270.1 Solyc11g018690.1 Solyc11g020680.1 Solyc11g028200.1 Solyc11g030720.1 Solyc11g039950.1 Solyc11g040130.1 Solyc11g042920.1 Solyc11g043070.1 Solyc11g043100.1 Solyc11g044240.1 Solyc11g044310.1 Solyc11g044510.1 Solyc11g045090.1 Solyc11g045100.1 Solyc11g051170.1
Solyc11g056540.1 Solyc11g056670.1 Solyc11g062130.1 Solyc11g062260.1 Solyc11g065070.1 Solyc11g066290.1 Solyc11g066860.1 Solyc11g066870.1 Solyc11g067060.1 Solyc11g067230.1 Solyc11g069100.1 Solyc11g069470.1 Solyc11g070160.1 Solyc11g071750.1 Solyc11g071820.1 Solyc11g072020.1 Solyc11g072580.1 Solyc11g072660.1 Solyc11g072960.1 Solyc11g073270.1 Solyc12g005160.1 Solyc12g006060.1 Solyc12g006510.1 Solyc12g007080.1 Solyc12g007200.1
Solyc12g008950.1 Solyc12g010710.1 Solyc12g013520.1 Solyc12g013870.1 Solyc12g014050.1 Solyc12g014100.1 Solyc12g014390.1 Solyc12g017290.1 Solyc12g017330.1 Solyc12g017620.1 Solyc12g017860.1 Solyc12g019150.1 Solyc12g019410.1 Solyc12g019480.1 Solyc12g021170.1 Solyc12g027710.1 Solyc12g027800.1 Solyc12g036060.1 Solyc12g036170.1 Solyc12g038530.1 Solyc12g040570.1 Solyc12g042140.1 Solyc12g042150.1 Solyc12g042320.1 Solyc12g042390.1
Solyc12g044540.1 Solyc12g044890.1 Solyc12g049620.1 Solyc12g049670.1 Solyc12g056620.1 Solyc12g056720.1 Solyc12g057060.1 Solyc12g062320.1 Solyc12g062510.1 Solyc12g077410.1 Solyc12g077430.1 Solyc12g077450.1 Solyc12g077610.1 Solyc12g077680.1 Solyc12g088380.1 Solyc12g088820.1 Solyc12g088910.1 Solyc12g088940.1 Solyc12g089020.1 Solyc12g089300.1 Solyc12g094400.1 Solyc12g094480.1 Solyc12g096190.1 Solyc12g096350.1 Solyc12g096500.1
Solyc12g096660.1 Solyc12g098190.1 Solyc12g098430.1 Solyc12g099230.1 Solyc12g099470.1 Solyc12g099770.1 Solyc12g099790.1 Solyc12g099830.1 Solyc12g099870.1 Solyc12g099950.1 Solyc12g100340.1 TMT2 TPG7 tVPS41 twi1 VPE1 WRKYIId-1 XTH6 XTH7
